# Amino acid metabolism > biosynthesis > glutamate family > glutamate-derived amino acids > gamma-aminobutyrate (GABA)

Organism: Populus trichocarpa
Source: MapMan bin assignment (PLAZA 5.0)

Amino acid metabolism > biosynthesis > glutamate family > glutamate-derived amino acids > gamma-aminobutyrate (GABA) > glutamate decarboxylase (6):
- LOC7457832 (glutamate decarboxylase 4)
- LOC7468337 (glutamate decarboxylase 1)
- LOC7494518 (glutamate decarboxylase 1)
- LOC18106489 (glutamate decarboxylase)
- LOC7485189 (glutamate decarboxylase)
- LOC7459087 (glutamate decarboxylase 4)

Identifier: 4.1.1.1.3
Parent bin: Amino acid metabolism > biosynthesis > glutamate family > glutamate-derived amino acids
Child terms with annotated genes: Amino acid metabolism > biosynthesis > glutamate family > glutamate-derived amino acids > gamma-aminobutyrate (GABA) > glutamate decarboxylase (6)
